A KEGG organism pathway
Organism: Argiope bruennichi (wasp spider) (Eukaryotes > Animals > other Arthropods > Chelicerates)
Genes are placed on KEGG's reference pathway by orthology. The organism may not use every step.

[Interactions and regulation (reference wiring, genes placed by orthology)]
* rad50 binds mre11.
* 129984381 [BABAM] binds 129958079 [BRE] group (129958079 [BRE], 129958081 [BRE], 129958082 [BRE], 129981550 [BRE]) and 129959511 [BRCC3].

[Genes]
* mtSSB (129972930): single-stranded DNA-binding protein, mitochondrial-like isoform X1 [K03111]
* rad50 (129968757): DNA repair protein RAD50-like [K10866; EC 3.6.-.-]
* mre11 (129976542): double-strand break repair protein MRE11-like [K10865]
* 129976379: serine-protein kinase ATM-like [K04728; EC 2.7.11.1]
* 129984480: BRCA1-associated RING domain protein 1-like isoform X1 [K10683]
* 129956386: Fanconi anemia group J protein-like [K15362; EC 5.6.2.3]
* 129984381: BRISC and BRCA1-A complex member 1-like [K20776]
* 129958079: BRISC and BRCA1-A complex member 2-like isoform X1 [K12173]
* 129958081: BRISC and BRCA1-A complex member 2-like isoform X1 [K12173]
* 129958082: BRISC and BRCA1-A complex member 2-like isoform X1 [K12173]
* 129981550: BRISC and BRCA1-A complex member 2-like [K12173]
* 129959511: lys-63-specific deubiquitinase BRCC36-like [K11864; EC 3.4.19.-]
* Sem1 (129961583): 26S proteasome complex subunit SEM1-like [K10881]
* 129966731: synaptonemal complex protein 3-like [K19528]
* 129984264: replication protein A 70 kDa DNA-binding subunit-like [K07466]
* 129972941: replication protein A 70 kDa DNA-binding subunit-like [K07466]
* 129963264: replication protein A 32 kDa subunit-like [K10739]
* 129963447: replication protein A 32 kDa subunit-A-like [K10739]
* 129963895: replication protein A 14 kDa subunit-like [K10740]
* spn-A (129981713): DNA repair protein RAD51 homolog A-like [K04482]
* 129981164: DNA repair protein RAD51 homolog 2-like [K10869]
* 129981480: DNA repair protein RAD51 homolog 3-like isoform X1 [K10870]
* 129971624: DNA repair protein RAD51 homolog 4-like [K10871]
* Xrcc2 (129972441): DNA repair protein XRCC2-like [K10879]
* 129972363: DNA repair protein XRCC3-like [K10880]
* okr (129969611): DNA repair and recombination protein RAD54-like [K10875; EC 5.6.2.-]
* 129966526: DNA repair and recombination protein RAD54B-like isoform X1 [K10877; EC 5.6.2.-]
* PolD1 (129975241): DNA polymerase delta catalytic subunit-like [K02327; EC 2.7.7.7]
* PolD2 (129962109): DNA polymerase delta subunit 2-like [K02328]
* 129969003: DNA polymerase delta subunit 3-like [K03504]
* 129957748: recQ-like DNA helicase BLM isoform X1 [K10901; EC 5.6.2.4]
* Top3alpha (129988318): DNA topoisomerase 3-alpha-like [K03165; EC 5.6.2.1]
* Top3beta (129981311): DNA topoisomerase 3-beta-1-like isoform X1 [K03165; EC 5.6.2.1]
* mus81 (129984830): crossover junction endonuclease MUS81-like isoform X1 [K08991; EC 3.1.22.-]
* mms4 (129957222): crossover junction endonuclease EME1-like [K10882; EC 3.1.22.-]

This pathway is Homologous recombination - Argiope bruennichi (wasp spider).
KEGG pathway abru03440
Class: Genetic Information Processing > Replication and repair
